# Citrate cycle (TCA cycle) - Rhynchophorus ferrugineus (red palm weevil)
KEGG pathway rfg00020
Organism: Rhynchophorus ferrugineus (red palm weevil) (Eukaryotes > Animals > Insects > Coleoptera)
Projected from a reference pathway through KEGG orthologs, so not all of it need apply to this organism.
Class: Metabolism > Carbohydrate metabolism

[Citrate cycle, second carbon oxidation, 2-oxoglutarate => oxaloacetate (module M00011, complete in this genome)]
1. 2-Oxoglutarate + Enzyme N6-(lipoyl)lysine => [Dihydrolipoyllysine-residue succinyltransferase] S-succinyldihydrolipoyllysine. 2-Oxoglutarate + Thiamin diphosphate <=> 3-Carboxy-1-hydroxypropyl-ThPP + CO2 (R00621, EC 1.2.4.2). Catalysed by 2-oxoglutarate dehydrogenase E1 component: Ogdh (143202513), 143203189. Then: 3-Carboxy-1-hydroxypropyl-ThPP + Enzyme N6-(lipoyl)lysine <=> [Dihydrolipoyllysine-residue succinyltransferase] S-succinyldihydrolipoyllysine + Thiamin diphosphate (R03316, EC 1.2.4.2). Catalysed by 2-oxoglutarate dehydrogenase E1 component: Ogdh, 143203189. Alternatively: 2-Oxoglutarate + Enzyme N6-(lipoyl)lysine <=> [Dihydrolipoyllysine-residue succinyltransferase] S-succinyldihydrolipoyllysine + CO2 (R01700, EC 1.2.4.2). Catalysed by 2-oxoglutarate dehydrogenase E1 component: Ogdh, 143203189.
2. [Dihydrolipoyllysine-residue succinyltransferase] S-succinyldihydrolipoyllysine <=> Succinyl-CoA + Enzyme N6-(dihydrolipoyl)lysine. Succinyl-CoA + Enzyme N6-(dihydrolipoyl)lysine <=> CoA + [Dihydrolipoyllysine-residue succinyltransferase] S-succinyldihydrolipoyllysine (R02570, EC 2.3.1.61). Catalysed by 2-oxoglutarate dehydrogenase E2 component (dihydrolipoamide succinyltransferase): 143201349.
3. Enzyme N6-(dihydrolipoyl)lysine <=> Enzyme N6-(lipoyl)lysine. Enzyme N6-(dihydrolipoyl)lysine + NAD+ <=> Enzyme N6-(lipoyl)lysine + NADH + H+ (R07618, EC 1.8.1.4). Catalysed by dihydrolipoyl dehydrogenase: 143199646.
4. Succinyl-CoA <=> Succinate. GTP + Succinate + CoA <=> GDP + Orthophosphate + Succinyl-CoA (R00432, EC 6.2.1.4). Catalysed by succinyl-CoA synthetase alpha subunit: 143195763, Scsalpha1 (143197733); succinyl-CoA synthetase beta subunit: ScsbetaG (143197447), ScsbetaA (143202224). Alternatively: ITP + Succinate + CoA <=> IDP + Orthophosphate + Succinyl-CoA (R00727, EC 6.2.1.4). Catalysed by succinyl-CoA synthetase alpha subunit: 143195763, Scsalpha1; succinyl-CoA synthetase beta subunit: ScsbetaG, ScsbetaA.
5. Succinate <=> Fumarate. Quinone + Succinate <=> Hydroquinone + Fumarate (R02164, EC 1.3.5.1). Catalysed by succinate dehydrogenase (ubiquinone) cytochrome b560 subunit: 143190303; succinate dehydrogenase (ubiquinone) membrane anchor subunit: SdhD (143195782).
6. Fumarate <=> (S)-Malate. Reaction R01082. No gene is listed for this step.
7. (S)-Malate <=> Oxaloacetate. (S)-Malate + NAD+ <=> Oxaloacetate + NADH + H+ (R00342, EC 1.1.1.37). Catalysed by malate dehydrogenase: Mdh1 (143193406).

[Citrate cycle, first carbon oxidation, oxaloacetate => 2-oxoglutarate (module M00010, complete in this genome)]
1. Oxaloacetate + Acetyl-CoA <=> Citrate. Citrate + CoA <=> Acetyl-CoA + H2O + Oxaloacetate (R00351, EC 2.3.3.1). Catalysed by citrate synthase: kdn (143202528).
2. Citrate <=> Isocitrate. Reaction R01325 then R01900 or R01324. No gene is listed for this step.
3. Isocitrate => 2-Oxoglutarate. Isocitrate + NADP+ <=> Oxalosuccinate + NADPH + H+ (R01899, EC 1.1.1.42). Catalysed by isocitrate dehydrogenase: Idh (143190984), 143202435. Then: Oxalosuccinate <=> 2-Oxoglutarate + CO2 (R00268, EC 1.1.1.42). Catalysed by isocitrate dehydrogenase: Idh, 143202435. Alternatively: Isocitrate + NADP+ <=> 2-Oxoglutarate + CO2 + NADPH + H+ (R00267, EC 1.1.1.42). Catalysed by isocitrate dehydrogenase: Idh, 143202435. Alternatively: Isocitrate + NAD+ <=> 2-Oxoglutarate + CO2 + NADH + H+ (R00709, EC 1.1.1.41). Catalysed by isocitrate dehydrogenase (NAD+): Idh3b (143190433), 143192985, Idh3a (143195120), Idh3g (143197801).

[Further reactions]
- Pyruvate + Thiamin diphosphate => 2-(alpha-Hydroxyethyl)thiamine diphosphate. Pyruvate + Thiamin diphosphate <=> 2-(alpha-Hydroxyethyl)thiamine diphosphate + CO2 (R00014, EC 1.2.4.1). Catalysed by pyruvate dehydrogenase E1 component subunit beta: Pdhb (143193202).
- 2-(alpha-Hydroxyethyl)thiamine diphosphate + Enzyme N6-(lipoyl)lysine <=> [Dihydrolipoyllysine-residue acetyltransferase] S-acetyldihydrolipoyllysine + Thiamin diphosphate (R03270, EC 1.2.4.1). Catalysed by pyruvate dehydrogenase E1 component subunit beta: Pdhb.
- [Dihydrolipoyllysine-residue acetyltransferase] S-acetyldihydrolipoyllysine <=> Acetyl-CoA + Enzyme N6-(dihydrolipoyl)lysine. Acetyl-CoA + Enzyme N6-(dihydrolipoyl)lysine <=> CoA + [Dihydrolipoyllysine-residue acetyltransferase] S-acetyldihydrolipoyllysine (R02569, EC 2.3.1.12). Catalysed by pyruvate dehydrogenase E2 component (dihydrolipoyllysine-residue acetyltransferase): muc (143204157).
- Acetyl-CoA + Oxaloacetate <=> Citrate. ATP + Citrate + CoA <=> ADP + Orthophosphate + Acetyl-CoA + Oxaloacetate (R00352, EC 2.3.3.8). Catalysed by ATP citrate (pro-S)-lyase: ATPCL (143193974).
- Oxaloacetate => Phosphoenolpyruvate. GTP + Oxaloacetate <=> GDP + Phosphoenolpyruvate + CO2 (R00431, EC 4.1.1.32). Catalysed by phosphoenolpyruvate carboxykinase (GTP): 143200890.
- Oxaloacetate => Phosphoenolpyruvate. ITP + Oxaloacetate <=> IDP + Phosphoenolpyruvate + CO2 (R00726, EC 4.1.1.32). Catalysed by phosphoenolpyruvate carboxykinase (GTP): 143200890.
- Pyruvate => Oxaloacetate. ATP + Pyruvate + HCO3- <=> ADP + Orthophosphate + Oxaloacetate (R00344, EC 6.4.1.1). Catalysed by pyruvate carboxylase: PCB (143204573).

[Modules complete in this genome]
- Citrate cycle, first carbon oxidation, oxaloacetate => 2-oxoglutarate (M00010)
- Citrate cycle, second carbon oxidation, 2-oxoglutarate => oxaloacetate (M00011)
- Gluconeogenesis, oxaloacetate => fructose-6P (M00003)
